Carbohydrates and related molecules in Ornithinibacillus halophilus IBRC M 10683
Subsystem of EMBL GEMs Ornithinibacillus halophilus IBRC M 10683, a genome-scale metabolic model of Ornithinibacillus halophilus IBRC M 10683. It holds 10 reactions and 8 genes.
The model file names no subsystems; reactions are grouped by the subsystem or pathway that their identifiers have in BiGG, VMH, KEGG or MetaCyc, so a group may be only a fragment of its pathway.

1. Aldehyde dehydrogenase  propanal  NAD
   H2O + NAD+ + Propanal -> 2 H+ + NADH + Propionate (n-C3:0)  (cytosol)
   Genes: WP_072889481.1

2. Aldehyde dehydrogenase  hexanal  NAD, EC 1.2.1.3, 1.2.1.36, 1.2.1.48
   H2O + NAD+ + Hexanal -> 2 H+ + Hexanoate (n-C6:0) + NADH  (cytosol)
   Genes: WP_072889481.1

3. Arabinose reductase, EC 1.1.1.2, 1.1.1.21
   L-Arabinose + H+ + NADPH <-> NADP+ + L Arabinitol  (cytosol)
   Genes: WP_072889918.1

4. FORAMD, EC 3.5.1.49
   H2O + Formamide -> Formate + Ammonium  (cytosol)

5. Glyoxalate carboligase, EC 4.1.1.47
   2 Glyoxylate + H+ -> CO2 + 2 Hydroxy 3 oxopropanoate  (cytosol)

6. 2 hydroxy 3 oxopropionate reductase  NAD, EC 1.1.1, 1.1.1.60
   (R)-Glycerate + NAD+ <-> H+ + NADH + 2 Hydroxy 3 oxopropanoate  (cytosol)
   Genes: WP_072889838.1

7. Inositol catabolic reactions  lumped
   ATP + 2-Inosose -> ADP + Dihydroxyacetone phosphate + 2 H+ + Malonate semialdehyde  (cytosol)

8. Maltodextrin glucosidase  dextrin
   2 H2O + Dextrin -> 2 D-Glucose  (cytosol)
   Genes: WP_072889223.1

9. B phosphoglucomutase, EC 5.4.2.6
   Beta D glucose 6 phosphate <-> Beta D Glucose 1 phosphate  (cytosol)
   Genes: WP_072889221.1

10. Succinate dehydrogenase
   FADH2 [cytosol] + 2 H+ [extracellular space] + Menaquinone 7 [cytosol] -> FAD [cytosol] + 2 H+ [cytosol] + Menaquinol 7 [cytosol]
   Genes: WP_072891913.1 and WP_072891914.1 and WP_072891915.1